Planktothrix agardhii PCC 7811

Carbohydrate-active enzymes of this genome, by CAZy family (locus or protein name [GenBank protein]).
Taxonomy ID: 1160
Lineage: cellular organisms; Bacteria; Bacillati; Cyanobacteriota/Melainabacteria group; Cyanobacteriota; Cyanophyceae; Oscillatoriophycideae; Oscillatoriales; Microcoleaceae; Planktothrix
Glycoside Hydrolases (GH) in 25 proteins; GlycosylTransferases (GT) in 93 proteins; Carbohydrate Esterases (CE) in 7 proteins; Carbohydrate-Binding Modules (CBM) in 7 proteins

GH1 (1): PCC7811_00918 (LacG) [CAD5925024.1]
GH3 (1): PCC7811_03746 (Cht60) [CAD5970588.1]
GH13 (3): PCC7811_00901 (TreS) [CAD5924755.1]; PCC7811_00903 (TreY) [CAD5924787.1]; PCC7811_01603 (TvaII) [CAD5935850.1]
GH23 (1): PCC7811_04212 (SlT) [CAD5977113.1]
GH25 (1): PCC7811_01841 [CAD5939583.1]
GH31 (1): PCC7811_02315 [CAD5947275.1]
GH38 (1): PCC7811_04099 (Ams1) [CAD5975664.1]
GH39 (1): PCC7811_04047 (XynB) [CAD5974908.1]
GH57 (1): PCC7811_01596 [CAD5935737.1]
GH77 (2): PCC7811_03115 (MalQ) [CAD5960272.1]; PCC7811_04076 (MalQ) [CAD5975338.1]
GH104 (1): PCC7811_00182 [CAD5913308.1]
GH108 (2): PCC7811_01530 [CAD5934628.1]; PCC7811_04105 [CAD5975749.1]
GH116 (1): PCC7811_01754 (Gba2) [CAD5938229.1]
GH133 (1): PCC7811_01237 (Gdb1) [CAD5930043.1]
GH135 (1): PCC7811_03423 [CAD5965312.1]
GHnc (2): PCC7811_04280 (YddW) [CAD5977932.1]; PCC7811_01332 [CAD5931553.1]
GT1 (1): PCC7811_03569 (TylN) [CAD5967747.1]
GT2 (24): PCC7811_00622 [CAD5920310.1]; PCC7811_02752 [CAD5954391.1]; PCC7811_01956 [CAD5941438.1]; PCC7811_02878 (YwdF) [CAD5956433.1]; PCC7811_02842 (RgtE) [CAD5955867.1]; PCC7811_03890 (AglE) [CAD5972704.1]; PCC7811_01556 (YfnE) [CAD5935072.1]; PCC7811_01370 [CAD5932169.1]; PCC7811_02916 [CAD5957001.1]; PCC7811_02269 [CAD5946522.1]; PCC7811_01958 [CAD5941464.1]; PCC7811_04058 (Dpm1) [CAD5975070.1]; PCC7811_03026 (AglE) [CAD5958793.1]; PCC7811_01673 (KdtX) [CAD5936959.1]; PCC7811_01543 [CAD5934848.1]; PCC7811_02509 (WcaA) [CAD5950478.1]; PCC7811_02142 (AglG) [CAD5944480.1]; PCC7811_03358 [CAD5964315.1]; PCC7811_01539 (CpnA) (fragment) [CAD5934777.1]; PCC7811_03111 [CAD5960180.1]; PCC7811_02141 (KdtX) [CAD5944464.1]; PCC7811_01957 (AglE) [CAD5941448.1]; PCC7811_03693 (AglE) [CAD5969732.1]; PCC7811_03490 (KfoC) [CAD5966435.1]
GT2+GT2 (3): PCC7811_00071 [CAD5911557.1]; PCC7811_00072 [CAD5911573.1]; PCC7811_02744 [CAD5954269.1]
GT2+GT2+GT4 (2): PCC7811_03503 [CAD5966647.1]; PCC7811_02737 [CAD5954143.1]
GT4 (20): PCC7811_00160 (BshA) [CAD5912952.1]; PCC7811_00703 [CAD5921574.1]; PCC7811_04056 (WalN) [CAD5975041.1]; PCC7811_03948 [CAD5973516.1]; PCC7811_02250 [CAD5946220.1]; PCC7811_03417 (EpsD) [CAD5965226.1]; PCC7811_02417 [CAD5948922.1]; PCC7811_02753 (RfbU) [CAD5954414.1]; PCC7811_02510 (BshA) [CAD5950493.1]; PCC7811_01089 (Sqd2) [CAD5927645.1]; PCC7811_03657 [CAD5969180.1]; PCC7811_04104 (fragment) [CAD5975740.1]; PCC7811_04054 (MshA) [CAD5975008.1]; PCC7811_01954 [CAD5941405.1]; PCC7811_02760 (PimB) [CAD5954532.1]; PCC7811_02815 (fragment) [CAD5955437.1]; PCC7811_02740 (MshA) [CAD5954191.1]; PCC7811_03233 (WcaI) [CAD5962203.1]; PCC7811_03439 [CAD5965576.1]; PCC7811_02249 [CAD5946204.1]
GT4+GT2+GT2+GT2+GT41 (1): PCC7811_02394 (SpY) [CAD5948532.1]
GT4+GT4 (1): PCC7811_01425 (MfpsA) [CAD5933018.1]
GT5 (2): PCC7811_03714 (Glga1) [CAD5970064.1]; PCC7811_01930 (Glga1) [CAD5941013.1]
GT9 (1): PCC7811_02991 (RfaQ) [CAD5958228.1]
GT14 (1): PCC7811_00624 (Glcat14B) [CAD5920332.1]
GT19 (1): PCC7811_02996 (LpxB) [CAD5958300.1]
GT26 (1): PCC7811_01399 (TarA) [CAD5932611.1]
GT28 (3): PCC7811_00483 (MurG) (fragment) [CAD5918179.1]; PCC7811_00919 (UgtP) [CAD5925040.1]; PCC7811_03825 (MurG) [CAD5971818.1]
GT35 (2): PCC7811_00430 (GlgP) [CAD5917342.1]; PCC7811_04153 (GlgP) [CAD5976377.1]
GT39 (1): PCC7811_02790 (Ogm4) [CAD5955019.1]
GT41 (7): PCC7811_03355 (SpY) [CAD5964259.1]; PCC7811_03649 (SpY) [CAD5969054.1]; PCC7811_03660 (OgT) [CAD5969236.1]; PCC7811_01366 (SeC) [CAD5932109.1]; PCC7811_03648 (SpY) [CAD5969038.1]; PCC7811_02689 (SeC) [CAD5953387.1]; PCC7811_04311 (OgT) [CAD5978246.1]
GT51 (4): PCC7811_03971 (PbpG) [CAD5973836.1]; PCC7811_01655 (PbpF) [CAD5936682.1]; PCC7811_03858 (PbpG) [CAD5972250.1]; PCC7811_03868 (MrcA) (fragment) [CAD5972394.1]
GT60 (1): PCC7811_03410 (Gnt1) [CAD5965101.1]
GT81 (1): PCC7811_03880 (GpgS) [CAD5972563.1]
GT119 (2): PCC7811_01002 (MrdB) [CAD5926253.1]; PCC7811_02816 (FtsW) [CAD5955452.1]
GT121 (1): PCC7811_03740 [CAD5970485.1]
GTnc (9): PCC7811_00074 [CAD5911605.1]; PCC7811_01822 [CAD5939306.1]; PCC7811_01955 (Agl9) [CAD5941422.1]; PCC7811_01455 [CAD5933474.1]; PCC7811_01553 (SeC) [CAD5935030.1]; PCC7811_02743 [CAD5954248.1]; PCC7811_04053 [CAD5974992.1]; PCC7811_01194 [CAD5929360.1]; PCC7811_03498 [CAD5966561.1]
CE4 (4): PCC7811_00253 (PgdA) [CAD5914459.1]; PCC7811_00977 (PdaC) [CAD5925880.1]; PCC7811_03968 (PgdA) [CAD5973791.1]; PCC7811_03479 (Cda1) [CAD5966259.1]
CE9 (1): PCC7811_00185 (Amdhd2) [CAD5913366.1]
CE11 (2): PCC7811_02837 (LpxC) (fragment) [CAD5955785.1]; PCC7811_02836 (LpxC) (fragment) [CAD5955771.1]
CBM48+GH13 (4): PCC7811_00904 (TreZ) [CAD5924805.1]; PCC7811_03586 (GlgB) [CAD5968017.1]; PCC7811_04275 (TreZ) [CAD5977880.1]; PCC7811_01741 (GlgX) [CAD5938013.1]
CBM50 (3): PCC7811_01833 (MepM) [CAD5939466.1]; PCC7811_02862 [CAD5956165.1]; PCC7811_03282 [CAD5963016.1]